Prostaglandin biosynthesis in Macleaya cordata

Class: Lipid metabolism. Proteins placed by automatic annotation (unreviewed entries).

Member: prostaglandin-E synthase (EC 5.3.99.3). Genes: BVC80_1295g13 (A0A200QYT2), BVC80_1689g16 (A0A200RAT3)
  prostaglandin H2 = prostaglandin E2 [RHEA:12893]
  prostaglandin H2 = (12S)-hydroxy-(5Z,8E,10E)-heptadecatrienoate + malonaldehyde [RHEA:48644]
